# Fbxl5
Organism: Mus musculus (translated from human by orthology)
Evidence: text mining, prediction, high-throughput screens or automatic expansion of pathway diagrams; not curated as such by hand
Identifier: Q8C2S5
Protein name: F-box/LRR-repeat protein 5

Text-mined or predicted regulation:
- Transcription factors without a cited paper, each regulates transcription of Fbxl5: Atf4, E2f1, E2f5, Elk1, Etv1, Fli1, Hmgn3, Hnf1b, Irf1, Irf2, Irf9, Klf4, Klf6, Kmt2a, Nrf1, Rara, Sp4, Srf, Tfdp1, Zbtb11, Zbtb33 [ReMap, DoRothEA confidence D]; Cebpa, Ctcf, Egr1, Ets1, Fos, Foxa1, Foxp1, Gata3, Spi1, Tal1, Tfap2c, Tp53 [PAZAR, DoRothEA confidence D]; Mitf, Stat1 [HOCOMOCO, PAZAR, DoRothEA confidence C]; Tbp, Zfx [HOCOMOCO, ReMap, DoRothEA confidence C]